MapMan bin: Protein modification > glycosylation > O-linked glycosylation > serine/threonine O-linked glycosylation > O-fucosyltransferase (OFT1)
Species: Amborella trichopoda
Database: MapMan bin assignment (PLAZA 5.0)
Identifier: 18.1.2.2.3
Parent bin: Protein modification > glycosylation > O-linked glycosylation > serine/threonine O-linked glycosylation

Genes assigned to this bin (1):
- ATR0763G140
